Mycolic acid biosynthesis in Saccharopolyspora karakumensis

Class: Lipid metabolism. Proteins placed by automatic annotation (unreviewed entries).

Member: enoyl-[acyl-carrier-protein] reductase (NADH) (EC 1.3.1.9). Genes: fabI (E1202_15530, A0A4R5BUP6)
  a 2,3-saturated acyl-[ACP] + NAD(+) = a (2E)-enoyl-[ACP] + NADH + H(+) [RHEA:10240]
